# ECM-receptor interaction - Anopheles arabiensis
KEGG pathway aara04512
Organism: Anopheles arabiensis (Eukaryotes > Animals > Insects > Diptera)
Projected from a reference pathway through KEGG orthologs, so not all of it need apply to this organism.
Class: Environmental Information Processing > Signaling molecules and interaction

The extracellular matrix (ECM) consists of a complex mixture of structural and functional macromolecules and serves an important role in tissue and organ morphogenesis and in the maintenance of cell and tissue structure and function. Specific interactions between cells and the ECM are mediated by transmembrane molecules, mainly integrins and perhaps also proteoglycans, CD36, or other cell-surface-associated components. These interactions lead to a direct or indirect control of cellular activities such as adhesion, migration, differentiation, proliferation, and apoptosis. In addition, integrins function as mechanoreceptors and provide a force-transmitting physical link between the ECM and the cytoskeleton. Integrins are a family of glycosylated, heterodimeric transmembrane adhesion receptors that consist of noncovalently bound alpha- and beta-subunits.

[Interactions and regulation (reference wiring, genes placed by orthology)]
* vkg group (vkg, Col4a1, 120903654 [COL2A], 120900538 [COL9A]) activates mys.
* LanB2 group (LanB2, LanB1, wb, LanA) activates mys.
* vkg group activates mys.
* LanB2 group activates mys.
* LanB2 group activates mys.
* Tsp activates mys.
* vkg group activates mys.
* vkg group activates mys.
* LanB2 group activates mys.
* LanB2 group activates 120900999 [SV2]/120906550 [SV2]/120906713 [SV2].
* vkg group activates mys.
* vkg group activates mys.
* LanB2 group activates mys.
* LanB2 group activates Dg.
* LanB2 group activates the complex of mew + mys.

[Genes]
* 120903654: collagen alpha-1(I) chain-like [K19719]
* vkg (120902365): collagen alpha-5(IV) chain [K06237]
* Col4a1 (120902366): collagen alpha-1(IV) chain [K06237]
* 120900538: collagen alpha-1(IX) chain-like [K08131]
* wb (120901420): laminin subunit alpha-1 isoform X1 [K05637]
* LanA (120898343): laminin subunit alpha [K06240]
* LanB1 (120908503): laminin subunit beta-1 [K05636]
* LanB2 (120898706): laminin subunit gamma-1 isoform X1 [K05635]
* Tsp (120898147): cartilage oligomeric matrix protein [K04659]
* mew (120905819): integrin alpha-PS1 isoform X1 [K06583]
* mys (120906836): integrin beta-PS isoform X1 [K05719]
* 120900999: synaptic vesicle glycoprotein 2B-like [K06258]
* 120906550: synaptic vesicle glycoprotein 2B-like [K06258]
* 120906713: synaptic vesicle glycoprotein 2B-like [K06258]
* Dg (120897247): uncharacterized protein LOC120897247 isoform X1 [K06265]
